One subsystem of EMBL GEMs Xylanimonas cellulosilytica DSM 15894, a genome-scale metabolic model of Xylanimonas cellulosilytica DSM 15894: 3 reactions and 1 gene.
The model file names no subsystems; reactions are grouped by the subsystem or pathway that their identifiers have in BiGG, VMH, KEGG or MetaCyc, so a group may be only a fragment of its pathway.

reaction | equation | compartment | EC | gene rule | PMID
FAO10 | ATP + 9 CoA + 7 FAD + 8 H2O + 8 NAD+ + Octadecenoate (n-C18:1) -> 9 Acetyl-CoA + AMP + 7 FADH2 + 8 H+ + 8 NADH + Diphosphate | cytosol | - | - | -
Fatty acid oxidation (octadecanoate) | ATP + 9 CoA + 8 FAD + 8 H2O + 8 NAD+ + Octadecanoate (n-C18:0) -> 9 Acetyl-CoA + AMP + 8 FADH2 + 8 H+ + 8 NADH + Diphosphate | cytosol | - | - | -
Fatty acid synthase  n C140 | Dodecanoate (n-C12:0) + 3 H+ + Malonyl-CoA + 2 NADPH -> CO2 + CoA + H2O + 2 NADP+ + Tetradecanoate (n-C14:0) | cytosol | 2.3.1.85 | WP_012878896.1 | -

Subsystem: Fatty Acid Metabolism